NAD biosynthesis in Actinopolymorpha singaporensis DSM 22024

Genome GCF_900104745.1 (Actinomycetota); 7 of 9 orthologous groups present.

- NadB, Aspartate oxidase (COG0029; EC 1.4.3.16): BLU27_RS24805 (WP_092656028.1, 551 aa)
- NadA, Quinolinate synthase (COG0379; EC 2.5.1.72): BLU27_RS24810 (WP_092656029.1, 338 aa)
- NadC, Nicotinate-nucleotide pyrophosphorylase (COG0157; EC 2.4.2.19): BLU27_RS24800 (WP_092656027.1, 323 aa)
- PncB, Nicotinate phosphoribosyltransferase (COG1488; EC 6.3.4.21): BLU27_RS15195 (WP_092657743.1, 466 aa), BLU27_RS17135 (WP_197681471.1, 444 aa)
- NadD, Nicotinate mononucleotide adenylyltransferase (COG1057; EC 2.7.7.18): BLU27_RS26695 (WP_241828063.1, 200 aa)
- NadE, NAD+ synthase (COG0171; EC 6.3.1.5): BLU27_RS10785 (WP_092652903.1, 684 aa), BLU27_RS18745 (WP_092657870.1, 289 aa), BLU27_RS24415 (WP_092655966.1, 601 aa)
- PncC, Nicotinamide mononucleotide deamidase (COG1546; EC 3.5.1.42): BLU27_RS10790 (WP_092657542.1, 175 aa), BLU27_RS25170 (WP_241827626.1, 186 aa)
Not found in this genome: NadR (COG1056), NadR3 (COG3172)
